A KEGG organism pathway
Organism: Xiphophorus hellerii (green swordtail) (Eukaryotes > Animals > Fishes > other Teleostei)
The steps and any description are KEGG's general ones. This genome's genes are matched to them by orthology.

## Reaction sequence 1
1) 1-Phosphatidyl-D-myo-inositol => (GlcNAc)1 (Ino-P)1. UDP-N-acetyl-D-glucosamine + 1-Phosphatidyl-D-myo-inositol <=> UDP + G00143 (R05916, EC 2.4.1.198). Catalysed by phosphatidylinositol N-acetylglucosaminyltransferase subunit A: piga (116722916); phosphatidylinositol N-acetylglucosaminyltransferase subunit H: pigh (116734694); phosphatidylinositol N-acetylglucosaminyltransferase subunit C: pigc (116725950); phosphatidylinositol N-acetylglucosaminyltransferase subunit Q: pigq (116735687); phosphatidylinositol N-acetylglucosaminyltransferase subunit P: pigp (116727685); dolichol phosphate-mannose biosynthesis regulatory protein: dpm2 (116724046); phosphatidylinositol N-acetylglucosaminyltransferase subunit Y: pigy (116735643).
2) (GlcNAc)1 (Ino-P)1 => (GlcN)1 (Ino-P)1. G00143 + H2O <=> G00144 + Acetate (R05917, EC 3.5.1.89). Catalysed by N-acetylglucosaminylphosphatidylinositol deacetylase: pigl (116728180).
3) (GlcN)1 (Ino-P)1 => (GlcN)1 (Ino(acyl)-P)1. G00144 + Palmitoyl-CoA <=> G00145 + CoA (R05918, EC 2.3.-.-). Catalysed by glucosaminylphosphatidylinositol acyltransferase: pigw (116728476).
4) (GlcN)1 (Ino(acyl)-P)1 => (GlcN)1 (Ino(acyl)-P)1 (Man)1. Dolichyl phosphate D-mannose + G00145 <=> Dolichyl phosphate + G00146 (R05919, EC 2.4.1.-). Catalysed by GPI mannosyltransferase 1 subunit M: pigm (116712227); GPI mannosyltransferase 1 subunit X: pigx (116725490).
5) (GlcN)1 (Ino(acyl)-P)1 (Man)1 <=> (GlcN)1 (Ino(acyl)-P)1 (Man)2. G00146 + Dolichyl phosphate D-mannose <=> G13128 + Dolichyl phosphate (R12350, EC 2.4.1.-). Catalysed by GPI mannosyltransferase 2: pigv (116717771).
6) (GlcN)1 (Ino(acyl)-P)1 (Man)2 <=> (GlcN)1 (Ino(acyl)-P)1 (Man)2 (EtN)1 (P)1. G13128 + Phosphatidylethanolamine <=> G00148 + 1,2-Diacyl-sn-glycerol (R12351, EC 2.7.-.-). Catalysed by GPI ethanolamine phosphate transferase 1: pign (116711693).
7) (GlcN)1 (Ino(acyl)-P)1 (Man)2 (EtN)1 (P)1 => (GlcN)1 (Ino(acyl)-P)1 (Man)3 (EtN)1 (P)1. Dolichyl phosphate D-mannose + G00148 <=> Dolichyl phosphate + G00149 (R05922, EC 2.4.1.-). Catalysed by GPI mannosyltransferase 3: pigb (116718372).
8) (GlcN)1 (Ino(acyl)-P)1 (Man)3 (EtN)1 (P)1 => (GlcN)1 (Ino(acyl)-P)1 (Man)3 (EtN)2 (P)2. Phosphatidylethanolamine + G00149 <=> 1,2-Diacyl-sn-glycerol + G13044 (R08107, EC 2.7.-.-). Catalysed by GPI ethanolamine phosphate transferase 2/3 subunit F: pigf (116727269); GPI ethanolamine phosphate transferase 3 subunit O: pigo (116724452).
9) (GlcN)1 (Ino(acyl)-P)1 (Man)3 (EtN)2 (P)2 => (GlcN)1 (Ino(acyl)-P)1 (Man)3 (EtN)3 (P)3. Phosphatidylethanolamine + G13044 <=> 1,2-Diacyl-sn-glycerol + G13152 (R12702, EC 2.7.-.-). Catalysed by GPI ethanolamine phosphate transferase 2/3 subunit F: pigf; ethanolamine phosphate transferase 2 subunit G: pigg (116714400).

## Reaction sequence 2
1) C22970 => C22971. C22970 + H2O <=> C22971 + Hexadecanoic acid (R13398, EC 3.-.-.-). Catalysed by GPI inositol-deacylase: pgap1 (116723120).
2) C22971 => C22963. C22971 + H2O <=> C22963 + Ethanolamine phosphate (R13399, EC 3.1.-.-). Catalysed by ethanolamine phosphate phosphodiesterase: mppe1 (116721321).
3) C22963 => C22964. C22963 + H2O <=> C22964 + Unsaturated fatty acid (R13394, EC 3.1.1.-). Catalysed by post-GPI attachment to proteins factor 3: pgap3 (116726743).
4) C22964 => C22965. C22964 + Stearoyl-CoA <=> C22965 + CoA (R13396, EC 2.3.1.-). Catalysed by post-GPI attachment to proteins factor 2: 116708255, pgap2 (116728248).

## Further reactions
* (GlcN)1 (Ino(acyl)-P)1 (Man)4 (EtN)1 (P)1 + Phosphatidylethanolamine => (GlcN)1 (Ino(acyl)-P)1 (Man)4 (EtN)2 (P)2. Phosphatidylethanolamine + G00140 <=> 1,2-Diacyl-sn-glycerol + G00141 (R05923, EC 2.7.-.-). Catalysed by GPI ethanolamine phosphate transferase 2/3 subunit F: pigf; GPI ethanolamine phosphate transferase 3 subunit O: pigo.
* (GlcN)1 (Ino(acyl)-P)1 (Man)4 (EtN)2 (P)2 + Phosphatidylethanolamine => (GlcN)1 (Ino(acyl)-P)1 (Man)4 (EtN)3 (P)3. Phosphatidylethanolamine + G00141 <=> 1,2-Diacyl-sn-glycerol + G00151 (R05924, EC 2.7.-.-). Catalysed by GPI ethanolamine phosphate transferase 2/3 subunit F: pigf; ethanolamine phosphate transferase 2 subunit G: pigg.
* C22972 => Hexadecanoic acid + C22966. C22972 + H2O <=> C22966 + Hexadecanoic acid (R12687, EC 3.-.-.-). Catalysed by GPI inositol-deacylase: pgap1.
* C22966 => C22967. C22966 + H2O <=> C22967 + Unsaturated fatty acid (R13395, EC 3.1.1.-). Catalysed by post-GPI attachment to proteins factor 3: pgap3.
* (GlcN)1 (Man)3 (EtN)2 (P)2 (protein)1 (Ino-P)1 => (GalNAc)1 (GlcN)1 (Man)3 (EtN)2 (P)2 (protein)1 (Ino-P)1. UDP-N-acetyl-D-galactosamine + G13046 <=> UDP + G13350 (R13390). Catalysed by post-GPI attachment to proteins factor 4: pgap4 (116720557).
* (GalNAc)1 (GlcN)1 (Man)3 (EtN)2 (P)2 (protein)1 (Ino-P)1 => (Gal)1 (GalNAc)1 (GlcN)1 (Man)3 (EtN)2 (P)2 (protein)1 (Ino-P)1. UDP-D-galactose + G13350 <=> UDP + G13351 (R13391, EC 2.4.1.62). Catalysed by ganglioside galactosyltransferase: b3galt4 (116728650).

## Other genes on the map
* gpaa1 (116721775): GPI-anchor transamidase subunit GAA1 [K05289]
* pigk (116721322): GPI-anchor transamidase subunit K [K05290]
* pigs (116728578): GPI-anchor transamidase subunit S [K05291]
* pigt (116725738): GPI-anchor transamidase subunit T [K05292]
* pigu (116709918): GPI-anchor transamidase subunit U [K05293]

Name of this pathway: Glycosylphosphatidylinositol (GPI)-anchor biosynthesis - Xiphophorus hellerii (green swordtail)
KEGG pathway xhe00563
Class: Metabolism > Glycan biosynthesis and metabolism

Cell surface proteins can be attached to the cell membrane via the glycolipid structure called glycosylphosphatidylinositol (GPI) anchor. Hundreds of GPI-anchored proteins have been identified in many eukaryotes ranging from protozoa and fungi to mammals. All protein-linked GPI anchors share a common core structure, characterized by the substructure Man (a1-4) GlcN (a1-6) myo-inositol-1P-lipid. Biosynthesis of GPI anchors proceeds in three stages: (i) preassembly of a GPI precursor in the ER membrane, (ii) attachment of the GPI to the C-terminus of a newly synthesized protein in the lumen of the ER, and (iii) lipid remodeling and/or carbohydrate side-chain modifications in the ER and the Golgi. Defects of GPI anchor biosynthesis gene result in a genetic disorder, paroxysmal nocturnal hemoglobinuria.

## Modules complete in this genome
* GPI-anchor biosynthesis, core oligosaccharide (M00065)
* GPI-anchor remodeling (M00983)
